Pathway: Lysine degradation - Streptomyces spectabilis
KEGG pathway sspb00310
Organism: Streptomyces spectabilis (Prokaryotes > Bacteria > Actinomycetota > Streptomyces)
The steps and any description are KEGG's general ones. This genome's genes are matched to them by orthology.
Class: Metabolism > Amino acid metabolism

Lysine degradation, bacteria, L-lysine => glutarate => succinate/acetyl-CoA (module M00957, partly present):
1) L-Lysine => 5-Aminopentanamide. L-Lysine + Oxygen <=> 5-Aminopentanamide + CO2 + H2O (R00449, EC 1.13.12.2). Catalysed by lysine 2-monooxygenase: CP982_08605, CP982_34935.
2) 5-Aminopentanamide => 5-Aminopentanoate. 5-Aminopentanamide + H2O <=> 5-Aminopentanoate + Ammonia (R02273, EC 3.5.1.30). Catalysed by 5-aminopentanamidase: CP982_08610.
3) 5-Aminopentanoate <=> 5-Oxopentanoate. 5-Aminopentanoate + 2-Oxoglutarate <=> 5-Oxopentanoate + L-Glutamate (R02274, EC 2.6.1.48). Catalysed by 4-aminobutyrate aminotransferase / (S)-3-amino-2-methylpropionate transaminase / 5-aminovalerate transaminase: gabT (CP982_30180), CP982_36655.
4) 5-Oxopentanoate <=> Glutarate. 5-Oxopentanoate + NAD+ + H2O <=> Glutarate + NADH + H+ (R02401, EC 1.2.1.20). Catalysed by succinate-semialdehyde dehydrogenase / glutarate-semialdehyde dehydrogenase: CP982_03270, CP982_25580.
5) Glutarate + 2-Oxoglutarate => (S)-2-Hydroxyglutarate + Succinate. Reaction R12216. No gene is listed for this step.
6) (S)-2-Hydroxyglutarate => 2-Oxoglutarate. (S)-2-Hydroxyglutarate + Quinone <=> 2-Oxoglutarate + Hydroquinone (R12217, EC 1.1.5.13). Catalysed by (S)-2-hydroxyglutarate dehydrogenase: CP982_20595.
7) From the product of step 4: Glutarate => Glutaryl-CoA. Reaction R13035. No gene is listed for this step.
8) Glutaryl-CoA => Crotonoyl-CoA. Glutaryl-CoA + Electron-transferring flavoprotein <=> Crotonoyl-CoA + Reduced electron-transferring flavoprotein + CO2 (R02488, EC 1.3.8.6). Catalysed by glutaryl-CoA dehydrogenase: CP982_10305.
9) Crotonoyl-CoA => (S)-3-Hydroxybutanoyl-CoA. (S)-3-Hydroxybutanoyl-CoA <=> Crotonoyl-CoA + H2O (R03026, EC 4.2.1.17). Catalysed by enoyl-CoA hydratase: CP982_29065, CP982_37525; 3-hydroxyacyl-CoA dehydrogenase / enoyl-CoA hydratase / 3-hydroxybutyryl-CoA epimerase: CP982_34035.
10) (S)-3-Hydroxybutanoyl-CoA <=> Acetoacetyl-CoA. (S)-3-Hydroxybutanoyl-CoA + NAD+ <=> Acetoacetyl-CoA + NADH + H+ (R01975, EC 1.1.1.35). Catalysed by 3-hydroxyacyl-CoA dehydrogenase / enoyl-CoA hydratase / 3-hydroxybutyryl-CoA epimerase: CP982_34035.
11) Acetoacetyl-CoA => Acetyl-CoA. 2 Acetyl-CoA <=> CoA + Acetoacetyl-CoA (R00238, EC 2.3.1.9). Catalysed by acetyl-CoA C-acetyltransferase: CP982_18200, CP982_28630, CP982_34030, CP982_39175.

Further reactions:
  L-2-Aminoadipate 6-semialdehyde <=> L-2-Aminoadipate (R13037). Catalysed by L-aminoadipate-semialdehyde dehydrogenase: CP982_18890.
  Enzyme N6-(dihydrolipoyl)lysine => Enzyme N6-(lipoyl)lysine. Enzyme N6-(dihydrolipoyl)lysine + NAD+ <=> Enzyme N6-(lipoyl)lysine + NADH + H+ (R07618, EC 1.8.1.4). Catalysed by dihydrolipoyl dehydrogenase: lpdA (CP982_06360), lpdA (CP982_12730).
  Cadaverine => 5-Aminopentanal. Cadaverine + 2-Oxoglutarate <=> 5-Aminopentanal + L-Glutamate (R12214, EC 2.6.1.82). Catalysed by putrescine aminotransferase: CP982_02930.
  4-Trimethylammoniobutanal => 4-Trimethylammoniobutanoate. 4-Trimethylammoniobutanal + NAD+ + H2O <=> 4-Trimethylammoniobutanoate + NADH + H+ (R03283, EC 1.2.1.3). Catalysed by aldehyde dehydrogenase (NAD+): CP982_09995, CP982_13620, CP982_23540, CP982_26390, CP982_38230.
